Organism: Podilymbus podiceps. Proteins placed by automatic annotation (unreviewed entries).

Member: alpha-1,3-mannosyl-glycoprotein 2-beta-N-acetylglucosaminyltransferase (EC 2.4.1.101). Genes: Mgat1 (PODPOD_R14929, A0A7L0TKL8)
  N(4)-(alpha-D-Man-(1->3)-[alpha-D-Man-(1->3)-[alpha-D-Man-(1->6)]-alpha-D-Man-(1->6)]-beta-D-Man-(1->4)-beta-D-GlcNAc-(1->4)-beta-D-GlcNAc)-L-asparaginyl-[protein] (N-glucan mannose isomer 5A1,2) + UDP-N-acetyl-alpha-D-glucosamine = N(4)-{beta-D-GlcNAc-(1->2)-alpha-D-Man-(1->3)-[alpha-D-Man-(1->3)-[alpha-D-Man-(1->6)]-alpha-D-Man-(1->6)]-beta-D-Man-(1->4)-beta-D-GlcNAc-(1->4)-beta-D-GlcNAc}-L-asparaginyl-[protein] + UDP + H(+) [RHEA:11456]
Member: alpha-1,6-mannosyl-glycoprotein 2-beta-N-acetylglucosaminyltransferase (EC 2.4.1.143). Genes: Mgat2 (PODPOD_R14954, A0A7L0SXQ0)
  an N(4)-{beta-D-GlcNAc-(1->2)-alpha-D-Man-(1->3)-[alpha-D-Man-(1->6)]-beta-D-Man-(1->4)-beta-D-GlcNAc-(1->4)-beta-D-GlcNAc}-L-asparaginyl-[protein] + UDP-N-acetyl-alpha-D-glucosamine = N(4)-{beta-D-GlcNAc-(1->2)-alpha-D-Man-(1->3)-[beta-D-GlcNAc-(1->2)-alpha-D-Man-(1->6)]-beta-D-Man-(1->4)-beta-D-GlcNAc-(1->4)-beta-D-GlcNAc}-L-asparaginyl-[protein] + UDP + H(+) [RHEA:12941]
Member: glycoprotein 6-alpha-L-fucosyltransferase (EC 2.4.1.68). Genes: Fut8 (PODPOD_R04038, A0A7L0SRN2)
  N(4)-{beta-D-GlcNAc-(1->2)-alpha-D-Man-(1->3)-[beta-D-GlcNAc-(1->2)-alpha-D-Man-(1->6)]-beta-D-Man-(1->4)-beta-D-GlcNAc-(1->4)-beta-D-GlcNAc}-L-asparaginyl-[protein] + GDP-beta-L-fucose = an N(4)-{beta-D-GlcNAc-(1->2)-alpha-D-Man-(1->3)-[beta-D-GlcNAc-(1->2)-alpha-D-Man-(1->6)]-beta-D-Man-(1->4)-beta-D-GlcNAc-(1->4)-[alpha-L-Fuc-(1->6)]-beta-D-GlcNAc}-L-asparaginyl-[protein] + GDP + H(+) [RHEA:12985]
Member: UDP-N-acetylglucosamine--dolichyl-phosphate N-acetylglucosaminephosphotransferase (EC 2.7.8.15). Genes: Dpagt1 (PODPOD_R10833, A0A7L0TCQ0)
  a di-trans,poly-cis-dolichyl phosphate + UDP-N-acetyl-alpha-D-glucosamine = an N-acetyl-alpha-D-glucosaminyl-diphospho-di-trans,poly-cis-dolichol + UMP [RHEA:13289]
Member: dolichyldiphosphatase (EC 3.6.1.43). Genes: Dolpp1 (PODPOD_R12015, A0A7L0SW78)
  a di-trans,poly-cis-dolichyl diphosphate + H2O = a di-trans,poly-cis-dolichyl phosphate + phosphate + H(+) [RHEA:14385]
Member: xylosylprotein 4-beta-galactosyltransferase (EC 2.4.1.133). Genes: B4galt7 (PODPOD_R12534, A0A7L0TBY8)
  3-O-(beta-D-xylosyl)-L-seryl-[protein] + UDP-alpha-D-galactose = 3-O-(beta-D-galactosyl-(1->4)-beta-D-xylosyl)-L-seryl-[protein] + UDP + H(+) [RHEA:15297]
Member: N-acetylgalactosaminide beta-1,3-galactosyltransferase (EC 2.4.1.122). Genes: C1galt1 (PODPOD_R01201, A0A7L0T6P7)
  an N-acetyl-alpha-D-galactosaminyl derivative + UDP-alpha-D-galactose = a beta-D-galactosyl-(1->3)-N-acetyl-alpha-D-galactosaminyl derivative + UDP + H(+) [RHEA:15621]
Member: alpha-1,6-mannosyl-glycoprotein 6-beta-N-acetylglucosaminyltransferase (EC 2.4.1.155). Genes: Mgat5b (PODPOD_R11872, A0A7L0SF65), Mgat5 (PODPOD_R06828, A0A7L0SPX1)
  N(4)-{beta-D-GlcNAc-(1->2)-[beta-D-GlcNAc-(1->4)]-alpha-D-Man-(1->3)-[beta-D-GlcNAc-(1->2)-alpha-D-Man-(1->6)]-beta-D-Man-(1->4)-beta-D-GlcNAc-(1->4)-beta-D-GlcNAc}-L-asparaginyl-[protein] + UDP-N-acetyl-alpha-D-glucosamine = N(4)-{beta-D-GlcNAc-(1->2)-[beta-D-GlcNAc-(1->4)]-alpha-D-Man-(1->3)-[beta-D-GlcNAc-(1->2)-[beta-D-GlcNAc-(1->6)]-alpha-D-Man-(1->6)]-beta-D-Man-(1->4)-beta-D-GlcNAc-(1->4)-beta-D-GlcNAc}-L-asparaginyl-[protein] + UDP + H(+) [RHEA:16921]
Member: dolichyl-phosphate-mannose--protein mannosyltransferase (EC 2.4.1.109). Genes: Pomt1 (PODPOD_R09026, A0A7L0SLW1)
  a di-trans,poly-cis-dolichyl beta-D-mannosyl phosphate + L-seryl-[protein] = 3-O-(alpha-D-mannosyl)-L-seryl-[protein] + a di-trans,poly-cis-dolichyl phosphate + H(+) [RHEA:17377]
  a di-trans,poly-cis-dolichyl beta-D-mannosyl phosphate + L-threonyl-[protein] = 3-O-(alpha-D-mannosyl)-L-threonyl-[protein] + a di-trans,poly-cis-dolichyl phosphate + H(+) [RHEA:53396]
Member: N-acetyllactosamine synthase (EC 2.4.1.90). Genes: B4galt2 (PODPOD_R10653, A0A7L0SK25), B4galt4 (PODPOD_R02417, A0A7L0SLE1), B4galt1 (PODPOD_R09768, A0A7L0T947)
  N-acetyl-D-glucosamine + UDP-alpha-D-galactose = beta-D-galactosyl-(1->4)-N-acetyl-D-glucosamine + UDP + H(+) [RHEA:17745]
Member: N-acetyllactosamine synthase (EC 2.4.1.90); neolactotriaosylceramide beta-1,4-galactosyltransferase (EC 2.4.1.275); beta-N-acetylglucosaminylglycopeptide beta-1,4-galactosyltransferase (EC 2.4.1.38). Genes: B4galt3_1 (PODPOD_R05850, A0A7L0TJV5)
  N-acetyl-D-glucosamine + UDP-alpha-D-galactose = beta-D-galactosyl-(1->4)-N-acetyl-D-glucosamine + UDP + H(+) [RHEA:17745]
  a beta-D-GlcNAc-(1->3)-beta-D-Gal-(1->4)-beta-D-Glc-(1<->1)-Cer(d18:1(4E)) + UDP-alpha-D-galactose = a neolactoside nLc4Cer(d18:1(4E)) + UDP + H(+) [RHEA:31499]
  an N-acetyl-beta-D-glucosaminyl derivative + UDP-alpha-D-galactose = a beta-D-galactosyl-(1->4)-N-acetyl-beta-D-glucosaminyl derivative + UDP + H(+) [RHEA:22932]
  a neolactoside IV(3)-beta-GlcNAc-nLc4Cer + UDP-alpha-D-galactose = a neolactoside nLc6Cer + UDP + H(+) [RHEA:62548]
  a beta-D-glucosylceramide + UDP-alpha-D-galactose = a beta-D-galactosyl-(1->4)-beta-D-glucosyl-(1<->1)-ceramide + UDP + H(+) [RHEA:62552]
Member: dolichyl-phosphate beta-D-mannosyltransferase (EC 2.4.1.83). Genes: Dpm1 (PODPOD_R01741, A0A7L0SLG9)
  a di-trans,poly-cis-dolichyl phosphate + GDP-alpha-D-mannose = a di-trans,poly-cis-dolichyl beta-D-mannosyl phosphate + GDP [RHEA:21184]
Member: dolichyl-diphosphooligosaccharide--protein glycotransferase (EC 2.4.99.18). Genes: Stt3b (PODPOD_R00534, A0A7L0SNI6), Stt3a (PODPOD_R06917, A0A7L0TGY7)
  a di-trans,poly-cis-dolichyl diphosphooligosaccharide + L-asparaginyl-[protein] = N(4)-(oligosaccharide-(1->4)-N-acetyl-beta-D-glucosaminyl-(1->4)-N-acetyl-beta-D-glucosaminyl)-L-asparaginyl-[protein] + a di-trans,poly-cis-dolichyl diphosphate + H(+) [RHEA:22980]
Member: galactosylgalactosylxylosylprotein 3-beta-glucuronosyltransferase (EC 2.4.1.135). Genes: B3gat1_0 (PODPOD_R12602, A0A7L0SMA1), B3gat1_1 (PODPOD_R03353, A0A7L0SP13)
  3-O-(beta-D-galactosyl-(1->3)-beta-D-galactosyl-(1->4)-beta-D-xylosyl)-L-seryl-[protein] + UDP-alpha-D-glucuronate = 3-O-(beta-D-GlcA-(1->3)-beta-D-Gal-(1->3)-beta-D-Gal-(1->4)-beta-D-Xyl)-L-seryl-[protein] + UDP + H(+) [RHEA:24168]
Member: GDP-Man:Man2GlcNAc2-PP-dolichol alpha-1,6-mannosyltransferase (EC 2.4.1.257); GDP-Man:Man1GlcNAc2-PP-dolichol alpha-1,3-mannosyltransferase (EC 2.4.1.132). Genes: Alg2 (PODPOD_R11690, A0A7L0T228)
  an alpha-D-Man-(1->3)-beta-D-Man-(1->4)-beta-D-GlcNAc-(1->4)-alpha-D-GlcNAc-diphospho-di-trans,poly-cis-dolichol + GDP-alpha-D-mannose = an alpha-D-Man-(1->3)-[alpha-D-Man-(1->6)]-beta-D-Man-(1->4)-beta-D-GlcNAc-(1->4)-alpha-D-GlcNAc-diphospho-di-trans,poly-cis-dolichol + GDP + H(+) [RHEA:29519]
  a beta-D-Man-(1->4)-beta-D-GlcNAc-(1->4)-alpha-D-GlcNAc-diphospho-di-trans,poly-cis-dolichol + GDP-alpha-D-mannose = an alpha-D-Man-(1->3)-beta-D-Man-(1->4)-beta-D-GlcNAc-(1->4)-alpha-D-GlcNAc-diphospho-di-trans,poly-cis-dolichol + GDP + H(+) [RHEA:29515]
  an alpha-D-Man-(1->6)-beta-D-Man-(1->4)-beta-D-GlcNAc-(1->4)-alpha-D-GlcNAc-diphospho-di-trans,poly-cis-dolichol + GDP-alpha-D-mannose = an alpha-D-Man-(1->3)-[alpha-D-Man-(1->6)]-beta-D-Man-(1->4)-beta-D-GlcNAc-(1->4)-alpha-D-GlcNAc-diphospho-di-trans,poly-cis-dolichol + GDP + H(+) [RHEA:79027]
  a beta-D-Man-(1->4)-beta-D-GlcNAc-(1->4)-alpha-D-GlcNAc-diphospho-di-trans,poly-cis-dolichol + GDP-alpha-D-mannose = an alpha-D-Man-(1->6)-beta-D-Man-(1->4)-beta-D-GlcNAc-(1->4)-alpha-D-GlcNAc-diphospho-di-trans,poly-cis-dolichol + GDP + H(+) [RHEA:79023]
Member: GDP-Man:Man3GlcNAc2-PP-dolichol alpha-1,2-mannosyltransferase (EC 2.4.1.131). Genes: Alg11 (PODPOD_R02352, A0A7L0T187)
  an alpha-D-Man-(1->3)-[alpha-D-Man-(1->6)]-beta-D-Man-(1->4)-beta-D-GlcNAc-(1->4)-alpha-D-GlcNAc-diphospho-di-trans,poly-cis-dolichol + 2 GDP-alpha-D-mannose = an alpha-D-Man-(1->2)-alpha-D-Man-(1->2)-alpha-D-Man-(1->3)-[alpha-D-Man-(1->6)]-beta-D-Man-(1->4)-beta-D-GlcNAc-(1->4)-alpha-D-GlcNAc-diphospho-di-trans,poly-cis-dolichol + 2 GDP + 2 H(+) [RHEA:29523]
Member: dolichyl-P-Man:Man5GlcNAc2-PP-dolichol alpha-1,3-mannosyltransferase (EC 2.4.1.258). Genes: Alg3 (PODPOD_R04626, A0A7L0T393)
  an alpha-D-Man-(1->2)-alpha-D-Man-(1->2)-alpha-D-Man-(1->3)-[alpha-D-Man-(1->6)]-beta-D-Man-(1->4)-beta-D-GlcNAc-(1->4)-alpha-D-GlcNAc-diphospho-di-trans,poly-cis-dolichol + a di-trans,poly-cis-dolichyl beta-D-mannosyl phosphate = an alpha-D-Man-(1->2)-alpha-D-Man-(1->2)-alpha-D-Man-(1->3)-[alpha-D-Man-(1->3)-alpha-D-Man-(1->6)]-beta-D-Man-(1->4)-beta-D-GlcNAc-(1->4)-alpha-D-GlcNAc-diphospho-di-trans,poly-cis-dolichol + a di-trans,poly-cis-dolichyl phosphate + H(+) [RHEA:29527]
Member: dolichyl-P-Man:Man7GlcNAc2-PP-dolichol alpha-1,6-mannosyltransferase (EC 2.4.1.260). Genes: Alg12 (PODPOD_R09920, A0A7L0SR90)
  an alpha-D-Man-(1->2)-alpha-D-Man-(1->2)-alpha-D-Man-(1->3)-[alpha-D-Man-(1->2)-alpha-D-Man-(1->3)-alpha-D-Man-(1->6)]-beta-D-Man-(1->4)-beta-D-GlcNAc-(1->4)-alpha-D-GlcNAc-diphospho-di-trans,poly-cis-dolichol + a di-trans,poly-cis-dolichyl beta-D-mannosyl phosphate = an alpha-D-Man-(1->2)-alpha-D-Man-(1->2)-alpha-D-Man-(1->3)-[alpha-D-Man-(1->2)-alpha-D-Man-(1->3)-[alpha-D-Man-(1->6)]-alpha-D-Man-(1->6)]-beta-D-Man-(1->4)-beta-D-GlcNAc-(1->4)-alpha-D-GlcNAc-diphospho-di-trans,poly-cis-dolichol + a di-trans,poly-cis-dolichyl phosphate + H(+) [RHEA:29535]
Member: dolichyl-P-Glc:Man9GlcNAc2-PP-dolichol alpha-1,3-glucosyltransferase (EC 2.4.1.267). Genes: Alg6 (PODPOD_R12801, A0A7L0T7W9)
  an alpha-D-Man-(1->2)-alpha-D-Man-(1->2)-alpha-D-Man-(1->3)-[alpha-D-Man-(1->2)-alpha-D-Man-(1->3)-[alpha-D-Man-(1->2)-alpha-D-Man-(1->6)]-alpha-D-Man-(1->6)]-beta-D-Man-(1->4)-beta-D-GlcNAc-(1->4)-alpha-D-GlcNAc-diphospho-di-trans,poly-cis-dolichol + a di-trans,poly-cis-dolichyl beta-D-glucosyl phosphate = an alpha-D-Glc-(1->3)-alpha-D-Man-(1->2)-alpha-D-Man-(1->2)-alpha-D-Man-(1->3)-[alpha-D-Man-(1->2)-alpha-D-Man-(1->3)-[alpha-D-Man-(1->2)-alpha-D-Man-(1->6)]-alpha-D-Man-(1->6)]-beta-D-Man-(1->4)-beta-D-GlcNAc-(1->4)-alpha-D-GlcNAc-diphospho-di-trans,poly-cis-dolichol + a di-trans,poly-cis-dolichyl phosphate + H(+) [RHEA:30635]
Member: glucosylceramide beta-1,4-galactosyltransferase (EC 2.4.1.274). Genes: B4galt5 (PODPOD_R01740, A0A7L0SIK1), B4galt6 (PODPOD_R02716, A0A7L0SYT6)
  a beta-D-glucosyl-(1<->1')-N-acylsphing-4-enine + UDP-alpha-D-galactose = a beta-D-Gal-(1->4)-beta-D-Glc-(1<->1)-Cer(d18:1(4E)) + UDP + H(+) [RHEA:31495]
Member: protein O-mannose beta-1,4-N-acetylglucosaminyltransferase (EC 2.4.1.312). Genes: Pomgnt2 (PODPOD_R00528, A0A7L0SK09)
  3-O-(alpha-D-mannosyl)-L-threonyl-[protein] + UDP-N-acetyl-alpha-D-glucosamine = 3-O-(N-acetyl-beta-D-glucosaminyl-(1->4)-alpha-D-mannosyl)-L-threonyl-[protein] + UDP + H(+) [RHEA:37663]
Member: polypeptide N-acetylgalactosaminyltransferase (EC 2.4.1.41). Genes: Galnt2 (PODPOD_R01766, A0A7L0SHD6), Galnt10 (PODPOD_R10483, A0A7L0SJ27), Galnt3 (PODPOD_R07536, A0A7L0SMP1), Galnt16 (PODPOD_R02079, A0A7L0SP84), Galnt11 (PODPOD_R05546, A0A7L0ST29), Galnt7 (PODPOD_R07087, A0A7L0T6C5), Galntl6 (PODPOD_R07085, A0A7L0T7N3), Galnt14 (PODPOD_R11213, A0A7L0T954)
  L-threonyl-[protein] + UDP-N-acetyl-alpha-D-galactosamine = a 3-O-[N-acetyl-alpha-D-galactosaminyl]-L-threonyl-[protein] + UDP + H(+) [RHEA:52424]
  L-seryl-[protein] + UDP-N-acetyl-alpha-D-galactosamine = a 3-O-[N-acetyl-alpha-D-galactosaminyl]-L-seryl-[protein] + UDP + H(+) [RHEA:23956]
Member: ditrans,polycis-polyprenyl diphosphate synthase [(2E,6E)-farnesyl diphosphate specific] (EC 2.5.1.87). Genes: Nus1 (PODPOD_R10880, A0A7L0SLB8)
  n isopentenyl diphosphate + (2E,6E)-farnesyl diphosphate = a di-trans,poly-cis-polyprenyl diphosphate + n diphosphate [RHEA:53008]
Member: D-ribitol-5-phosphate cytidylyltransferase (EC 2.7.7.40). Genes: Ispd (PODPOD_R09811, A0A7L0SSI4)
  D-ribose 5-phosphate + CTP + H(+) = CDP-D-ribose + diphosphate [RHEA:53872]
  D-ribitol 5-phosphate + CTP + H(+) = CDP-L-ribitol + diphosphate [RHEA:12456]
  D-ribulose 5-phosphate + CTP + H(+) = CDP-D-ribulose + diphosphate [RHEA:53612]
Member. Genes: Pomgnt1 (PODPOD_R03033, A0A7L0SNU3)
  3-O-(alpha-D-mannosyl)-L-threonyl-[protein] + UDP-N-acetyl-alpha-D-glucosamine = 3-O-(N-acetyl-beta-D-glucosaminyl-(1->2)-alpha-D-mannosyl)-L-threonyl-[protein] + UDP + H(+) [RHEA:54128]
Member. Genes: Fut7 (PODPOD_R12777, A0A7L0T6J0)
  an N-acetyl-alpha-neuraminyl-(2->3)-beta-D-galactosyl-(1->4)-N-acetyl-beta-D-glucosaminyl derivative + GDP-beta-L-fucose = an alpha-Neu5Ac-(2->3)-beta-D-Gal-(1->4)-[alpha-L-Fuc-(1->3)]-beta-D-GlcNAc derivative + GDP + H(+) [RHEA:56076]
Member: 4-galactosyl-N-acetylglucosaminide 3-alpha-L-fucosyltransferase (EC 2.4.1.152). Genes: Fut9 (PODPOD_R15005, A0A7L0SHA1)
  an N-acetyl-alpha-neuraminyl-(2->3)-beta-D-galactosyl-(1->4)-N-acetyl-beta-D-glucosaminyl derivative + GDP-beta-L-fucose = an alpha-Neu5Ac-(2->3)-beta-D-Gal-(1->4)-[alpha-L-Fuc-(1->3)]-beta-D-GlcNAc derivative + GDP + H(+) [RHEA:56076]
  a beta-D-galactosyl-(1->4)-N-acetyl-beta-D-glucosaminyl derivative + GDP-beta-L-fucose = a beta-D-galactosyl-(1->4)-[alpha-L-fucosyl-(1->3)]-N-acetyl-beta-D-glucosaminyl derivative + GDP + H(+) [RHEA:14257]
  a neolactoside nLc4Cer + GDP-beta-L-fucose = a neolactoside III(3)-alpha-Fuc-nLc4Cer + GDP + H(+) [RHEA:48376]
  an alpha-Neu5Ac-(2->3)-beta-D-Gal-(1->4)-beta-D-GlcNAc-(1->3)-beta-D-Gal-(1->4)-beta-D-GlcNAc derivative + GDP-beta-L-fucose = an alpha-Neu5Ac-(2->3)-beta-D-Gal-(1->4)-beta-D-GlcNAc-(1->3)-beta-D-Gal-(1->4)-[alpha-L-Fuc-(1->3)]-beta-D-GlcNAc derivative + GDP + H(+) [RHEA:68044]
  alpha-D-galactosyl-(1->3)-beta-D-galactosyl-(1->4)-N-acetyl-beta-D-glucosaminyl-(1->3)-beta-D-galactosyl-(1->4)-beta-D-glucosyl-(1<->1')-ceramide + GDP-beta-L-fucose = a neolactoside IV(3)-alpha-Gal,III(3)-alpha-Fuc-nLc4Cer + GDP + H(+) [RHEA:48380]
  alpha-N-glycoloylneuraminosyl-(2->3)-beta-D-galactosyl-(1->4)-N-acetyl-beta-D-glucosaminyl-(1->3)-beta-D-galactosyl-(1->4)-N-acetyl-beta-D-glucosaminyl-(1->3)-beta-D-galactosyl-(1->4)-beta-D-glucosyl-(1<->1')-ceramide + GDP-beta-L-fucose = alpha-N-glycoloylneuraminosyl-(2->3)-beta-D-galactosyl-(1->4)-N-acetyl-beta-D-glucosaminyl-(1->3)-beta-D-galactosyl-(1->4)-[alpha-L-fucosyl-(1->3)]-N-acetyl-beta-D-glucosaminyl-(1->3)-beta-D-galactosyl-(1->4)-beta-D-glucosyl-(1<->1')-ceramide + GDP + H(+) [RHEA:48388]
  beta-D-Gal-(1->4)-beta-D-GlcNAc-(1->3)-beta-D-Gal-(1->4)-D-Glc + GDP-beta-L-fucose = beta-D-Gal-(1->4)-[alpha-L-Fuc-(1->3)]-beta-D-GlcNAc-(1->3)-beta-D-Gal-(1->4)-D-Glc + GDP + H(+) [RHEA:77187]
  an alpha-L-Fuc-(1->2)-beta-D-Gal-(1->4)-beta-D-GlcNAc derivative + GDP-beta-L-fucose = an alpha-L-Fuc-(1->2)-beta-D-Gal-(1->4)-[alpha-L-Fuc-(1->3)]-beta-D-GlcNAc derivative + GDP + H(+) [RHEA:77191]
Member: 4-galactosyl-N-acetylglucosaminide 3-alpha-L-fucosyltransferase (EC 2.4.1.152); 3-galactosyl-N-acetylglucosaminide 4-alpha-L-fucosyltransferase (EC 2.4.1.65). Genes: Fut6 (PODPOD_R12897, A0A7L0T9X3)
  an N-acetyl-alpha-neuraminyl-(2->3)-beta-D-galactosyl-(1->4)-N-acetyl-beta-D-glucosaminyl derivative + GDP-beta-L-fucose = an alpha-Neu5Ac-(2->3)-beta-D-Gal-(1->4)-[alpha-L-Fuc-(1->3)]-beta-D-GlcNAc derivative + GDP + H(+) [RHEA:56076]
  a beta-D-galactosyl-(1->4)-N-acetyl-beta-D-glucosaminyl derivative + GDP-beta-L-fucose = a beta-D-galactosyl-(1->4)-[alpha-L-fucosyl-(1->3)]-N-acetyl-beta-D-glucosaminyl derivative + GDP + H(+) [RHEA:14257]
  an alpha-Neu5Ac-(2->3)-beta-D-Gal-(1->4)-beta-D-GlcNAc-(1->3)-beta-D-Gal-(1->4)-[alpha-L-Fuc-(1->3)]-beta-D-GlcNAc derivative + GDP-beta-L-fucose = an alpha-Neu5Ac-(2->3)-beta-D-Gal-(1->4)-[alpha-L-Fuc-(1->3)]-beta-D-GlcNAc-(1->3)-beta-D-Gal-(1->4)-[alpha-L-Fuc-(1->3)]-beta-D-GlcNAc derivative + GDP + H(+) [RHEA:52864]
  beta-D-galactosyl-(1->4)-N-acetyl-D-glucosamine + GDP-beta-L-fucose = beta-D-galactosyl-(1->4)-[alpha-L-fucosyl-(1->3)]-N-acetyl-D-glucosamine + GDP + H(+) [RHEA:62824]
  a beta-D-galactosyl-(1->3)-N-acetyl-beta-D-glucosaminyl derivative + GDP-beta-L-fucose = a beta-D-galactosyl-(1->3)-[alpha-L-fucosyl-(1->4)]-N-acetyl-beta-D-glucosaminyl derivative + GDP + H(+) [RHEA:23628]
  an alpha-Neu5Ac-(2->3)-beta-D-Gal-(1->3)-D-GlcNAc derivative + GDP-beta-L-fucose = an alpha-Neu5Ac-(2->3)-beta-D-Gal-(1->3)-[alpha-L-Fuc-(1->4)]-beta-D-GlcNAc derivative + GDP + H(+) [RHEA:62904]
Member: 4-galactosyl-N-acetylglucosaminide 3-alpha-L-fucosyltransferase (EC 2.4.1.152). Genes: Fut4 (PODPOD_R12490, A0A7L0SZJ7)
  an N-acetyl-alpha-neuraminyl-(2->3)-beta-D-galactosyl-(1->4)-N-acetyl-beta-D-glucosaminyl derivative + GDP-beta-L-fucose = an alpha-Neu5Ac-(2->3)-beta-D-Gal-(1->4)-[alpha-L-Fuc-(1->3)]-beta-D-GlcNAc derivative + GDP + H(+) [RHEA:56076]
  a beta-D-galactosyl-(1->4)-N-acetyl-beta-D-glucosaminyl derivative + GDP-beta-L-fucose = a beta-D-galactosyl-(1->4)-[alpha-L-fucosyl-(1->3)]-N-acetyl-beta-D-glucosaminyl derivative + GDP + H(+) [RHEA:14257]
  an alpha-Neu5Ac-(2->3)-beta-D-Gal-(1->4)-beta-D-GlcNAc-(1->3)-beta-D-Gal-(1->4)-beta-D-GlcNAc derivative + GDP-beta-L-fucose = an alpha-Neu5Ac-(2->3)-beta-D-Gal-(1->4)-beta-D-GlcNAc-(1->3)-beta-D-Gal-(1->4)-[alpha-L-Fuc-(1->3)]-beta-D-GlcNAc derivative + GDP + H(+) [RHEA:68044]
  an alpha-Neu5Ac-(2->3)-beta-D-Gal-(1->4)-beta-D-GlcNAc6S derivative + GDP-beta-L-fucose = an alpha-Neu5Ac-(2->3)-beta-D-Gal-(1->4)-[alpha-L-Fuc-(1->3)]-beta-D-GlcNAc6S derivative + GDP + H(+) [RHEA:62004]
Member. Genes: Uggt1 (PODPOD_R10672, A0A7L0SLZ3)
  N(4)-(alpha-D-Man-(1->2)-alpha-D-Man-(1->2)-alpha-D-Man-(1->3)-[alpha-D-Man-(1->2)-alpha-D-Man-(1->3)-[alpha-D-Man-(1->2)-alpha-D-Man-(1->6)]-alpha-D-Man-(1->6)]-beta-D-Man-(1->4)-beta-D-GlcNAc-(1->4)-beta-D-GlcNAc)-L-asparaginyl-[protein] (N-glucan mannose isomer 9A1,2,3B1,2,3) + UDP-alpha-D-glucose = N(4)-(alpha-D-Glc-(1->3)-alpha-D-Man-(1->2)-alpha-D-Man-(1->2)-alpha-D-Man-(1->3)-[alpha-D-Man-(1->2)-alpha-D-Man-(1->3)-[alpha-D-Man-(1->2)-alpha-D-Man-(1->6)]-alpha-D-Man-(1->6)]-beta-D-Man-(1->4)-beta-D-GlcNAc-(1->4)-beta-D-GlcNAc)-L-asparaginyl-[protein] + UDP + H(+) [RHEA:61304]
Member: peptide-O-fucosyltransferase (EC 2.4.1.221). Genes: Fut11 (PODPOD_R13753, A0A7L0SM02), Fut10 (PODPOD_R04282, A0A7L0TDS7)
  L-seryl-[protein] + GDP-beta-L-fucose = 3-O-(alpha-L-fucosyl)-L-seryl-[protein] + GDP + H(+) [RHEA:63644]
  L-threonyl-[protein] + GDP-beta-L-fucose = 3-O-(alpha-L-fucosyl)-L-threonyl-[protein] + GDP + H(+) [RHEA:70491]
Member: peptide-O-fucosyltransferase (EC 2.4.1.221). Genes: Pofut1 (PODPOD_R01714, A0A7L0TBJ4)
  L-threonyl-[protein] + GDP-beta-L-fucose = 3-O-(alpha-L-fucosyl)-L-threonyl-[protein] + GDP + H(+) [RHEA:70491]
  L-seryl-[protein] + GDP-beta-L-fucose = 3-O-(alpha-L-fucosyl)-L-seryl-[protein] + GDP + H(+) [RHEA:63644]
Member: polyprenal reductase (EC 1.3.1.94); 3-oxo-5alpha-steroid 4-dehydrogenase (NADP(+)) (EC 1.3.1.22). Genes: Srd5a3 (PODPOD_R13942, A0A7L0SYB7)
  a di-trans,poly-cis-dolichal + NADP(+) = a di-trans,poly-cis-polyprenal + NADPH + H(+) [RHEA:80727]
  17beta-hydroxy-5alpha-androstan-3-one + NADP(+) = testosterone + NADPH + H(+) [RHEA:50820]
  androst-4-ene-3,17-dione + NADPH + H(+) = 5alpha-androstan-3,17-dione + NADP(+) [RHEA:50816]
  a 3-oxo-5alpha-steroid + NADP(+) = a 3-oxo-Delta(4)-steroid + NADPH + H(+) [RHEA:54384]
Other members. Genes: Galnt9 (PODPOD_R12954, A0A7L0SGX9), Ostc (PODPOD_R07730, A0A7L0SHK5), B4galt3_0 (PODPOD_R12601, A0A7L0SLT5), Galnt17 (PODPOD_R08713, A0A7L0SN20), Tusc3 (PODPOD_R12606, A0A7L0SQ93), Ogt (PODPOD_R07595, A0A7L0SW70), Dpm2 (PODPOD_R12029, A0A7L0SWA6), Tmtc1 (PODPOD_R08880, A0A7L0SYX5), Ext1 (PODPOD_R04200, A0A7L0SZ17), Ext1c (PODPOD_R10610, A0A7L0T0P2), Rpn2 (PODPOD_R09367, A0A7L0T1B3), Magt1 (PODPOD_R11485, A0A7L0T1Z1), Tmtc2 (PODPOD_R07275, A0A7L0T6E5), Alg9 (PODPOD_R06658, A0A7L0T767), Galnt15 (PODPOD_R02590, A0A7L0T7C1), Tmtc3 (PODPOD_R08810, A0A7L0T8Q8), Ddost (PODPOD_R12437, A0A7L0T8S4), Tmtc4 (PODPOD_R10180, A0A7L0T9Q1), Galnt4 (PODPOD_R14971, A0A7L0TA64), Galnt8 (PODPOD_R15032, A0A7L0TAT8), Pomt2 (PODPOD_R09800, A0A7L0TCG9), Rpn1 (PODPOD_R14727, A0A7L0TGY4), Dad1 (PODPOD_R04309, A0A7L0TH37), Alg8 (PODPOD_R14552, A0A7L0THE6), Dpm3 (PODPOD_R15018, A0A7L0TKS4)

Pathway: protein glycosylation (protein modification) in Podilymbus podiceps.
